KEGG_PREFOLDIN_BETA_SUBUNIT
Populus trichocarpa, PlantGSEA

prefoldin beta subunit

Genes (1):
Potri.004G131900
